Gut microbiome atlas model msp_0056: Xylene degradation
Organism: unclassified Lachnoclostridium (metagenomic species pangenome msp_0056)
6 reactions.
The model file names no subsystems; reactions are grouped by the subsystem or pathway that their identifiers have in BiGG, VMH, KEGG or MetaCyc, so a group may be only a fragment of its pathway.

1. cis-1,2-Dihydroxy-4-methylcyclohexa-3,5-diene-1-carboxylate:NAD+, EC 1.3.1.67
   NAD + 4-Methylcyclohexa-3,5-diene-1,2-cis-diol-1-carboxylic acid → NADH + CO2 + 4-Methylcatechol  (cytosol)

2. cis-1,2-Dihydroxy-4-methylcyclohexa-3,5-diene-1-carboxylate:NADP+, EC 1.3.1.67
   NADP + 4-Methylcyclohexa-3,5-diene-1,2-cis-diol-1-carboxylic acid → NADPH + CO2 + 4-Methylcatechol  (cytosol)

3. 1,6-dihydroxy-5-methylcyclohexa-2,4-dienecarboxylate:NAD+, EC 1.3.1.-
   NAD + 1,2-Dihydroxy-3-methylcyclohexa-3,5-dienecarboxylate → NADH + CO2 + 3-Methylcatechol  (cytosol)

4. 1,2-Dihydroxy-6-methylcyclohexa-3,5-dienecarboxylate:NAD+, EC 1.3.1.68
   NAD + 1,2-Dihydroxy-6-methylcyclohexa-3,5-dienecarboxylate → NADH + CO2 + 3-Methylcatechol  (cytosol)

5. 2-Hydroxy-5-methyl-cis,cis-muconic-semialdehyde formylhydrolase, EC 3.7.1.9
   H2O + 2-Hydroxy-5-methyl-cis,cis-muconic semialdehyde → Formate + H+ + 2-Hydroxy-cis-hex-2,4-dienoate  (cytosol)

6. methylmalonate-semialdehyde dehydrogenase (propanol), EC 1.2.1.27
   NAD + CoA + Propanal → NADH + H+ + Propionyl-CoA  (cytosol)